UDP-N-acetyl-alpha-D-glucosamine biosynthesis in Fusarium odoratissimum

Class: Nucleotide-sugar biosynthesis. Proteins placed by automatic annotation (unreviewed entries).

Sub-pathway: N-acetyl-alpha-D-glucosamine 1-phosphate from alpha-D-glucosamine 6-phosphate (route I)
Step 1 of 2: glucosamine-phosphate N-acetyltransferase (EC 2.3.1.4). Genes: FOC4_g10003606 (N1RN88)
  D-glucosamine 6-phosphate + acetyl-CoA = N-acetyl-D-glucosamine 6-phosphate + CoA + H(+) [RHEA:10292]
Step 2 of 2: phosphoacetylglucosamine mutase (EC 5.4.2.3). Genes: FOC4_g10015319 (N1RD29)
  N-acetyl-alpha-D-glucosamine 1-phosphate = N-acetyl-D-glucosamine 6-phosphate [RHEA:23804]

Sub-pathway: alpha-D-glucosamine 6-phosphate from D-fructose 6-phosphate
Step 1 of 1: glutamine--fructose-6-phosphate transaminase (isomerizing) (EC 2.6.1.16). Genes: FOC4_g10015390 (N1RAQ9)
  D-fructose 6-phosphate + L-glutamine = D-glucosamine 6-phosphate + L-glutamate [RHEA:13237]

Not placed at a step:
Other members. Genes: FOC4_g10012631 (N1RNM2)
